Estrogen-dependent gene expression

Organism: Sus scrofa
Source: Reactome R-SSC-9018519

Inferred computationally, by protein orthology, from the curated human pathway; names of forms and residue numbers follow that pathway's proteins.

Evidence (PubMed): 18301785, 18377699, 10873660, 17013392, 23954741, 15345050, 19339991, 23192763, 28539435, 24071518, 22056668, 27288742, 17510434, 20148673, 19274700, 23684889, 25303530, 21151129, 25597633, 23850489, 23810978

Part of: ESR-mediated signaling

Steps, following the curated links (steps without a link are placed after those that make their inputs):

Step 1. Overexpressed HIST1H2AC and ESR1:ESTG bind MYC and BCL2 genes
Reaction: MYC gene, BCL2 gene: H3K9me2 nucleosome + 2 H2AC6 + ESR1 dimer:ESTG => 2 Histone H2A + MYC gene, BLC2 gene:H3K9me2, HIST1H2AC nucleosome:ESR1:ESTG
Takes place in: nucleoplasm
Where:
  MYC gene, BCL2 gene: H3K9me2 nucleosome = complex of Ghost homologue of MYC gene, BCL2 gene, Nucleosome with H3K9me2
  Nucleosome with H3K9me2 = complex of 2 HIST1H4 (H4C11), 2 Histone H2A, 2 Histone H2B, 2 Histone H3 dimethylated at lysine-9
  Histone H2A = any of H2AB3 (H2AB2), H2AC4 (H2AC8), HIST1H2AJ homologue H2AC14, H2AC6, HIST2H2AA3 homologue H2AC18, HIST2H2AC homologue H2AC20, H2AJ, H2AZ2, H2AX
  Histone H2B = any of Homologues of HIST3H2BB, A0A8W4FCQ5, H2BC5, H2BC9 (H2BC8), LOC100155267, HIST1H2BH homologue H2BC12, HIST1H2BJ homologue H2BC21
  Homologues of HIST3H2BB = any of HIST3H2BB homologue H2BC26, HIST3H2BB homologue H2BC11
  Histone H3 dimethylated at lysine-9 = any of HIST1H3E (H3C4) {N6,N6-dimethyl-L-lysine at 10}, H3C15 (H3C14)(2-136) {N6,N6-dimethyl-L-lysine at 10}, Me2K-10-H3F3A (H3-3A)
  Me2K-10-H3F3A (H3-3A): with N6,N6-dimethyl-L-lysine at 10
  ESR1 dimer:ESTG = complex of 2 ESTG, ESR1 homodimer
  ESTG = estrogen
  ESR1 homodimer = complex of 2 ESR1
  MYC gene, BLC2 gene:H3K9me2, HIST1H2AC nucleosome:ESR1:ESTG = complex of Nucleosome with H3K9me2 and HIST1H2AC:, Ghost homologue of MYC gene, BCL2 gene, ESR1 dimer:ESTG
  Nucleosome with H3K9me2 and HIST1H2AC: = complex of 2 HIST1H4 (H4C11), 2 H2AC6, 2 Histone H2B, 2 Histone H3 dimethylated at lysine-9
Evidence (PubMed): 18187655, 18256232, 20498280, 24371278
Follows, from another pathway: ESR dimerizes (in ESR-mediated signaling)
Followed by: step 2

Step 2. KDM1A is recruited to MYC and BCL2 genes
Reaction: KDM1A + MYC gene, BLC2 gene:H3K9me2, HIST1H2AC nucleosome:ESR1:ESTG => MYC gene, BCL2 gene: H3K9me2, HIST1H2AC nucleosome:ESR1:ESTG:KDM1A
Takes place in: nucleoplasm
Where:
  MYC gene, BCL2 gene: H3K9me2, HIST1H2AC nucleosome:ESR1:ESTG:KDM1A = complex of KDM1A, MYC gene, BLC2 gene:H3K9me2, HIST1H2AC nucleosome:ESR1:ESTG
Evidence (PubMed): 18187655, 17277772, 19098913, 24371278
Followed by: step 3

Step 3. KDM1A demethylates H3 on MYC and BCL genes in response to estrogen
Reaction: MYC gene, BCL2 gene: H3K9me2, HIST1H2AC nucleosome:ESR1:ESTG:KDM1A => MYC gene, BCL2 gene:HIST1H2AC nucleosome:ESR1:ESTG + KDM1A
Takes place in: nucleoplasm
Enzyme or catalyst: MYC gene, BCL2 gene: H3K9me2, HIST1H2AC nucleosome:ESR1:ESTG:KDM1A, histone H3K9 demethylase activity (active unit: KDM1A) (EC 1.14.11.66, 1.14.11.65)
Where:
  MYC gene, BCL2 gene:HIST1H2AC nucleosome:ESR1:ESTG = complex of Ghost homologue of MYC gene, BCL2 gene, HIST1H2AC nucleosome, ESR1 dimer:ESTG
  HIST1H2AC nucleosome = complex of 2 HIST1H4 (H4C11), 2 Histone H3, 2 H2AC6, 2 Histone H2B
  Histone H3 = any of HIST1H3E (H3C4), H3C15 (H3C14)(1-136), H3-3A
Evidence (PubMed): 19098913, 24371278
Followed by: step 4

Step 4. EP300 is recruited to MYC and BCL2 genes
Reaction: MYC gene, BCL2 gene:HIST1H2AC nucleosome:ESR1:ESTG + EP300 => MYC gene, BCL2 gene:HIST1H2AC nucleosome:ESR1:ESTG:EP300
Takes place in: nucleoplasm
Where:
  MYC gene, BCL2 gene:HIST1H2AC nucleosome:ESR1:ESTG:EP300 = complex of MYC gene, BCL2 gene:HIST1H2AC nucleosome:ESR1:ESTG, EP300
Evidence (PubMed): 24371278

Step 5. ESR1 binds to TFF1 gene promoter
Reaction: ESR1 dimer:estrogen + TFF1 gene:FOXA1:GATA3 => ESR1:estrogen:TFF1 gene:FOXA1:GATA3
Takes place in: nucleoplasm
Where:
  ESR1 dimer:estrogen = complex of 2 ESR1, 2 Estrogens
  Estrogens = any of E1, EST17b, estriol, estetrol
  E1 = estrone
  EST17b = 17beta-estradiol
  TFF1 gene:FOXA1:GATA3 = complex of GATA3, Ghost homologue of TFF1 gene, FOXA1
  ESR1:estrogen:TFF1 gene:FOXA1:GATA3 = complex of ESR1 dimer:estrogen, TFF1 gene:FOXA1:GATA3
Evidence (PubMed): 18322535, 17013392, 16980581, 18805503, 23192763, 22056668, 9388265, 2919170, 23172872, 16087863, 14675539, 11452016, 11136970
Followed by: step 6

Step 6. DDX5 binds ESR1:estrogen:TFF1 gene promoter
Reaction: DDX5 + ESR1:estrogen:TFF1 gene:FOXA1:GATA3 => ESR1:estrogen:TFF1 gene:FOXA1:GATA3:DDX5
Takes place in: nucleoplasm
Where:
  ESR1:estrogen:TFF1 gene:FOXA1:GATA3:DDX5 = complex of DDX5, ESR1:estrogen:TFF1 gene:FOXA1:GATA3
Evidence (PubMed): 14675539, 15343269, 19718048, 28539435, 11682626, 17495528
Followed by: step 7

Step 7. PRMT1 binds TBP:TFIIA:DDX5:ESR1:estrogen:TFF1 gene
Reaction: PRMT1 + TBP:TFIIA:DDX5:ESR1:estrogen:TFF1 gene:FOXA1:GATA3 => ESR1:estrogen:TFF1 gene:DDX5:TBP:TFIIA:PRMT1:FOXA1:GATA3
Takes place in: nucleoplasm
Where:
  TBP:TFIIA:DDX5:ESR1:estrogen:TFF1 gene:FOXA1:GATA3 = complex of ESR1:estrogen:TFF1 gene:FOXA1:GATA3:DDX5, Ghost homologue of TBP, TFIIA
  TFIIA = complex of GTF2A1(1-274), GTF2A1(275-376), GTF2A2
  ESR1:estrogen:TFF1 gene:DDX5:TBP:TFIIA:PRMT1:FOXA1:GATA3 = complex of PRMT1, TBP:TFIIA:DDX5:ESR1:estrogen:TFF1 gene:FOXA1:GATA3
Evidence (PubMed): 14675539, 28539435, 14631847
Followed by: step 12

Step 8. ESR1:ESTG and KDM4B bind H3K9me3 target gene enhancers
Reaction: KDM4B + KDM4B-regulated genes:H3K9me3 nucleosome + ESR1 dimer:ESTG => KDM4B-regulated genes:H3K9me3 nucleosome:ESR1:ESTG:KDM4B
Takes place in: nucleoplasm
Where:
  KDM4B-regulated genes:H3K9me3 nucleosome = complex of Ghost homologue of KDM4B-regulated estrogen-responsive genes, Nucleosome with H3K9me3
  Nucleosome with H3K9me3 = complex of 2 HIST1H4 (H4C11), 2 Histone H2A, 2 Histone H2B, 2 H3K9me3
  H3K9me3 = any of HIST1H3E (H3C4) {N6,N6,N6-trimethyl-L-lysine at 10}, H3C15 (H3C14)(2-136) {N6,N6,N6-trimethyl-L-lysine at 10}, Me3K-10-H3F3A (H3-3A)
  Me3K-10-H3F3A (H3-3A): with N6,N6,N6-trimethyl-L-lysine at 10
  KDM4B-regulated genes:H3K9me3 nucleosome:ESR1:ESTG:KDM4B = complex of KDM4B, KDM4B-regulated genes:H3K9me3 nucleosome, ESR1 dimer:ESTG
Evidence (PubMed): 20682797, 21445275, 23723241, 23435229
Follows, from another pathway: ESR dimerizes (in ESR-mediated signaling)
Followed by: step 9

Step 9. KDM4B demethylates H3K9me3 on estrogen-responsive target enhancers
Reaction: KDM4B-regulated genes:H3K9me3 nucleosome:ESR1:ESTG:KDM4B => KDM4B + KDM4B-regulated genes:nucleosome:ESR1:ESTG
Takes place in: nucleoplasm
Enzyme or catalyst: KDM4B-regulated genes:H3K9me3 nucleosome:ESR1:ESTG:KDM4B, histone H3K9 demethylase activity (active unit: KDM4B) (EC 1.14.11.66, 1.14.11.65)
Where:
  KDM4B-regulated genes:nucleosome:ESR1:ESTG = complex of Ghost homologue of KDM4B-regulated estrogen-responsive genes, Nucleosome, ESR1 dimer:ESTG
  Nucleosome = complex of 2 HIST1H4 (H4C11), 2 Histone H3, 2 Histone H2A, 2 Histone H2B
Evidence (PubMed): 21445275, 23723241
Followed by: step 10

Step 10. NR5A2, ZNF217 and NCOA3 bind GREB1 promoter
Reaction: GREB1 gene:nucleosome:ESR1:ESTG + NR5A2-1 + NCOA3 + ZNF217 => GREB1 gene:nucleosome:ESR1:ESTG:ZNF217:NCOA3:NR5A2
Takes place in: nucleoplasm
Where:
  GREB1 gene:nucleosome:ESR1:ESTG = complex of Ghost homologue of GREB1 gene, Nucleosome, ESR1 dimer:ESTG
  GREB1 gene:nucleosome:ESR1:ESTG:ZNF217:NCOA3:NR5A2 = complex of GREB1 gene:nucleosome:ESR1:ESTG, NR5A2-1, NCOA3, ZNF217
Evidence (PubMed): 15986123, 17666587, 21445275, 23723241, 15345050, 17463000, 11103799, 24973012

Step 11. CARM1 binds TBP:TFIIA:DDX5:ESR1:estrogen:TFF1 gene
Reaction: CARM1 + TBP:TFIIA:DDX5:ESR1:estrogen:TFF1 gene:FOXA1:GATA3 => CARM1:TBP:TFIIA:DDX5:ESR1:estrogen:TFF1 gene:FOXA1:GATA3
Takes place in: nucleoplasm
Where:
  CARM1:TBP:TFIIA:DDX5:ESR1:estrogen:TFF1 gene:FOXA1:GATA3 = complex of CARM1, TBP:TFIIA:DDX5:ESR1:estrogen:TFF1 gene:FOXA1:GATA3
Evidence (PubMed): 14675539, 12498683, 11010967, 14631847
Followed by: step 12

Step 12. Histone acetyltransferases are recruited to the TFF1 gene
Reaction: histone acetyltransferases + ESR1:estrogen:TFF1 gene:FOXA1:GATA3:DDX5:TBP:TFIIA:CARM1,PRMT1 => ESR1:estrogen:TFF1gene:FOXA1:GATA3:DDX5:TBP:TFIIA:CARM1,PRMT1:HATs
Takes place in: nucleoplasm
Where:
  histone acetyltransferases = any of NCOA1,NCOA3, KAT5, CITED1, EP300, KAT2B
  NCOA1,NCOA3 = any of NCOA1, NCOA3
  ESR1:estrogen:TFF1 gene:FOXA1:GATA3:DDX5:TBP:TFIIA:CARM1,PRMT1 = any of CARM1:TBP:TFIIA:DDX5:ESR1:estrogen:TFF1 gene:FOXA1:GATA3, ESR1:estrogen:TFF1 gene:DDX5:TBP:TFIIA:PRMT1:FOXA1:GATA3
  ESR1:estrogen:TFF1gene:FOXA1:GATA3:DDX5:TBP:TFIIA:CARM1,PRMT1:HATs = complex of histone acetyltransferases, ESR1:estrogen:TFF1 gene:FOXA1:GATA3:DDX5:TBP:TFIIA:CARM1,PRMT1
Evidence (PubMed): 14675539, 28539435

Step 13. FOXA1 and GATA3 bind to CCND1 promoter
Reaction: GATA3 + CCND1 gene:H3K4me2 nucleosome:YY1:HDAC1 + FOXA1 => YY1 + HDAC1 + CCND1 gene:H3K4me2 nucleosome:FOXA1:GATA3
Takes place in: nucleoplasm
Where:
  CCND1 gene:H3K4me2 nucleosome:YY1:HDAC1 = complex of YY1, HDAC1, Ghost homologue of CCND1 gene, Nucleosome with H3K4me2
  Nucleosome with H3K4me2 = complex of 2 HIST1H4 (H4C11), 2 Histone H2A, 2 Histone H3 (H3K4me2), 2 Histone H2B
  Histone H3 (H3K4me2) = any of Me2K5-H3F3A (H3-3A), HIST1H3E (H3C4) {N6,N6-dimethyl-L-lysine at 5}, H3C15 (H3C14)(2-136) {N6,N6-dimethyl-L-lysine at 5}
  Me2K5-H3F3A (H3-3A): with N6,N6-dimethyl-L-lysine at 5
  CCND1 gene:H3K4me2 nucleosome:FOXA1:GATA3 = complex of GATA3, Ghost homologue of CCND1 gene, Nucleosome with H3K4me2, FOXA1
Evidence (PubMed): 16113099, 16980581, 23192763, 27062924, 22056668, 21934649, 23172872, 18533032, 16087863, 21878914, 15282324, 21151129, 18358809, 16009131
Followed by: step 14

Step 14. Binding of AP1 transcriptional activator complexes to CCND1 promoter
Reaction: POU2F1 + CCND1 gene:H3K4me2 nucleosome:FOXA1:GATA3 + ESTG:ESR1 dimer:JUN:FOS + EP300 + ESTG:ESR1 dimer:ATF2:JUN => CCND1 gene:H3K4me2 nucleosome:FOXA1:GATA3:ESTG:ESR1 dimer:JUN:ATF2:POUF21:ESTG:ESR1 dimer:JUN:FOS
Takes place in: nucleoplasm
Where:
  ESTG:ESR1 dimer:JUN:FOS = complex of FOS:JUN, ESR1 dimer:ESTG
  FOS:JUN = complex of JUN, FOS
  ESTG:ESR1 dimer:ATF2:JUN = complex of p-2S-cJUN:p-2T-ATF2, ESR1 dimer:ESTG
  p-2S-cJUN:p-2T-ATF2 = complex of phospho-JUN, phospho-ATF2
  phospho-JUN: with O-phospho-L-serine at 63, O-phospho-L-serine at 73
  phospho-ATF2: with O-phospho-L-threonine at 71, O-phospho-L-threonine at 69
  CCND1 gene:H3K4me2 nucleosome:FOXA1:GATA3:ESTG:ESR1 dimer:JUN:ATF2:POUF21:ESTG:ESR1 dimer:JUN:FOS = complex of POU2F1, CCND1 gene:H3K4me2 nucleosome:FOXA1:GATA3, ESTG:ESR1 dimer:JUN:FOS, EP300, ESTG:ESR1 dimer:ATF2:JUN
Evidence (PubMed): 22704330, 10500157, 16980581, 15282324, 11410592, 17637753, 22056668, 27062924, 19020303, 7559524
Follows, from another pathway: ESR dimerizes (in ESR-mediated signaling)

Step 15. ESR1:ESTG:P-TEFb recruited to paused RNA polymerase II on MYB gene
Reaction: MYB gene:hypophosphorylated RNA polymerase II:TFIIF + ESR1:ESTG:P-TEFb => MYB gene:hypophosphorylated RNA polymerase II:TFIIF:ESR1:ESTG:P-TEFb
Takes place in: nucleoplasm
Where:
  MYB gene:hypophosphorylated RNA polymerase II:TFIIF = complex of RNA Polymerase II holoenzyme complex (hypophosphorylated):TFIIF complex, Ghost homologue of MYB gene
  RNA Polymerase II holoenzyme complex (hypophosphorylated):TFIIF complex = complex of POLR2D, POLR2C, POLR2F, POLR2E, p-S5(CTD)-POLR2A, TFIIF, POLR2B, POLR2G, POLR2J, POLR2K, POLR2H, POLR2L, POLR2I
  p-S5(CTD)-POLR2A: with O-phospho-L-serine at 1843, O-phospho-L-serine at 1850, O-phospho-L-serine at 1857, O-phospho-L-serine at 1864, O-phospho-L-serine at 1871, O-phospho-L-serine at 1878, O-phospho-L-serine at 1892, O-phospho-L-serine at 1899, O-phospho-L-serine at 1906, O-phospho-L-serine at 1913, O-phospho-L-serine at 1920, O-phospho-L-serine at 1927, O-phospho-L-serine at 1934
  TFIIF = complex of GTF2F2, GTF2F1
  ESR1:ESTG:P-TEFb = complex of P-TEFb(Cyclin T1:Cdk9) complex, ESR1 dimer:ESTG
  P-TEFb(Cyclin T1:Cdk9) complex = complex of CCNT1, CDK9
  MYB gene:hypophosphorylated RNA polymerase II:TFIIF:ESR1:ESTG:P-TEFb = complex of RNA Polymerase II holoenzyme complex (hypophosphorylated):TFIIF complex, Ghost homologue of MYB gene, ESR1:ESTG:P-TEFb
Evidence (PubMed): 12959972, 17013392, 17690249, 15276198, 11034064, 3498214, 22492511, 2181374, 18476782, 3281094
Followed by: step 16

Step 16. p-TEFb phosphorylates serine 2 in RNA polymerase II CTD
Reaction: MYB gene:hypophosphorylated RNA polymerase II:TFIIF:ESR1:ESTG:P-TEFb + 52 ATP => 52 ADP + MYB gene:hyperphosphorylated RNA polymerase II:TFIIF:ESR1:ESTG:P-TEFb
Takes place in: nucleoplasm
Enzyme or catalyst: MYB gene:hypophosphorylated RNA polymerase II:TFIIF:ESR1:ESTG:P-TEFb, protein serine/threonine kinase activity (active unit: CDK9) (EC 2.7.11.-)
Where:
  MYB gene:hyperphosphorylated RNA polymerase II:TFIIF:ESR1:ESTG:P-TEFb = complex of RNA Polymerase II holoenzyme complex (hyperphosphorylated):TFIIF complex, Ghost homologue of MYB gene, ESR1:ESTG:P-TEFb
  RNA Polymerase II holoenzyme complex (hyperphosphorylated):TFIIF complex = complex of RNA Polymerase II holoenzyme complex (hyperphosphorylated), TFIIF
  RNA Polymerase II holoenzyme complex (hyperphosphorylated) = complex of POLR2J, POLR2D, POLR2C, POLR2K, POLR2F, POLR2E, POLR2H, POLR2L, POLR2B, POLR2G, POLR2I, p-S2,S5(CTD)-POLR2A
  p-S2,S5(CTD)-POLR2A: with O-phospho-L-serine at 1843, O-phospho-L-serine at 1847, O-phospho-L-serine at 1850, O-phospho-L-serine at 1857, O-phospho-L-serine at 1861, O-phospho-L-serine at 1864, O-phospho-L-serine at 1868, O-phospho-L-serine at 1871, O-phospho-L-serine at 1875, O-phospho-L-serine at 1878, O-phospho-L-serine at 1882, O-phospho-L-serine at 1889, O-phospho-L-serine at 1892, O-phospho-L-serine at 1896, O-phospho-L-serine at 1899, O-phospho-L-serine at 1906, O-phospho-L-serine at 1910, O-phospho-L-serine at 1913, O-phospho-L-serine at 1917, O-phospho-L-serine at 1920, O-phospho-L-serine at 1924, O-phospho-L-serine at 1927, O-phospho-L-serine at 1931, O-phospho-L-serine at 1934
Evidence (PubMed): 17690249, 22492511

Step 17. NCOA3 binds ESR1:estrogen:TFGA gene
Reaction: ESR1 dimer:estrogen:TGFA gene promoter + 2 NCOA3 => ESR1:estrogen:ERE:NCOA3:TFGA gene
Takes place in: nucleoplasm
Where:
  ESR1 dimer:estrogen:TGFA gene promoter = complex of Ghost homologue of TGFA Gene, ESR1 dimer:estrogen
  ESR1:estrogen:ERE:NCOA3:TFGA gene = complex of ESR1 dimer:estrogen:TGFA gene promoter, 2 NCOA3
Evidence (PubMed): 9338790, 25728767
Followed by: step 18

Step 18. NCOA3 recruits EP300 to ESR1:estrogen:TFGA gene:NCOA3
Reaction: ESR1:estrogen:ERE:NCOA3:TFGA gene + EP300 => ESR1:estrogen:ERE:NCOA3:EP300
Takes place in: nucleoplasm
Where:
  ESR1:estrogen:ERE:NCOA3:EP300 = complex of ESR1:estrogen:ERE:NCOA3:TFGA gene, EP300
Evidence (PubMed): 25728767

Step 19. NCOA1 binds ESR1:estrogen:TGFA gene
Reaction: ESR1 dimer:estrogen:TGFA gene promoter + NCOA1 => ESR1 dimer:estrogen:TFGA gene:NCOA1
Takes place in: nucleoplasm
Where:
  ESR1 dimer:estrogen:TFGA gene:NCOA1 = complex of ESR1 dimer:estrogen:TGFA gene promoter, NCOA1
Evidence (PubMed): 8876171, 7937828, 8197458
Followed by: step 20

Step 20. NCOA1 recruits EP300 to TGFA promoter
Reaction: EP300 + ESR1 dimer:estrogen:TFGA gene:NCOA1 => ESR1:estrogen:TFGA gene:NCOA1:EP300
Takes place in: nucleoplasm
Where:
  ESR1:estrogen:TFGA gene:NCOA1:EP300 = complex of EP300, ESR1 dimer:estrogen:TFGA gene:NCOA1
Evidence (PubMed): 28539435, 8876171, 7937828, 8197458, 14631847

Step 21. Progesterone stimulation promotes PGR:P4 binding to ESR1:ESTG
Reaction: ESR1 dimer:ESTG + HSP90:ATP:PTGES3:FKBP52:PGR:P4 => ADP + HSP90:HSP90 + ESR1:ER:PGR:P4 + Pi + 2 PTGES3 + FKBP4(2-459)
Takes place in: nucleoplasm
Enzyme or catalyst: HSP90:ATP:PTGES3:FKBP52:PGR:P4, ATP hydrolysis activity (active unit: HSP90:HSP90) (EC 3.6.1.3)
Where:
  HSP90:ATP:PTGES3:FKBP52:PGR:P4 = complex of ATP, HSP90:HSP90, PGR:P4, 2 PTGES3, FKBP4(2-459)
  HSP90:HSP90 = any of HSP90, HSP90-beta dimer
  HSP90 = complex of 2 HSP90AA1
  HSP90-beta dimer = complex of 2 HSP90AB1
  PGR:P4 = complex of P4, PGR
  P4 = progesterone
  ESR1:ER:PGR:P4 = complex of PGR:P4, ESR1 dimer:ESTG
Evidence (PubMed): 19274700, 26153859, 12612073
Followed by: step 22

Step 22. ESR1:ESTG:PGR:P4 bind pioneer factors and coactivators
Reaction: GATA3 + ESR1:ER:PGR:P4 + TLE3 + NRIP1 + FOXA1 => ESR1:ESTG:PGR:P4:FOXA1:GATA3:TLE3:NRIP:EP300
Takes place in: nucleoplasm
Where:
  ESR1:ESTG:PGR:P4:FOXA1:GATA3:TLE3:NRIP:EP300 = complex of GATA3, ESR1:ER:PGR:P4, TLE3, EP300, NRIP1, FOXA1
Evidence (PubMed): 22545144, 23403292, 26153859

Step 23. CITED1 and EP300 bind ESR1:estrogen:TGFA gene promoter
Reaction: ESR1 dimer:estrogen:TGFA gene promoter + CITED1 + EP300 => CITED1:EP300:ESR1:estrogen:TGFA gene promoter
Takes place in: nucleoplasm
Where:
  CITED1:EP300:ESR1:estrogen:TGFA gene promoter = complex of ESR1 dimer:estrogen:TGFA gene promoter, CITED1, EP300
Evidence (PubMed): 11581164

Step 24. GREB1 binds ESR1:ESTG and co-activators
Reaction: CREBBP + EP300 + GREB1 + ESR1 dimer:ESTG => GREB1:ESR1:ESTG:EP300:CREBBP
Takes place in: nucleoplasm
Where:
  GREB1:ESR1:ESTG:EP300:CREBBP = complex of CREBBP, EP300, GREB1, ESR1 dimer:ESTG
Evidence (PubMed): 23403292, 24998469

Step 25. ERBB4s80 forms a complex with estrogen receptor ESR1
Reaction: ERBB4s80 + ESR1 dimer:ESTG => ERBB4s80:ESR1:estrogen
Takes place in: nucleoplasm
Where:
  ERBB4s80 = any of ERBB4jmAcyt1s80 dimer, ERBB4jmAcyt2s80 dimer
  ERBB4jmAcyt1s80 dimer = complex of 2 phospho-ERBB4jmAcyt1s80 (ERBB4)
  phospho-ERBB4jmAcyt1s80 (ERBB4): with O4'-phospho-L-tyrosine at 1056, O4'-phospho-L-tyrosine at 1188, O4'-phospho-L-tyrosine at 1242
  ERBB4jmAcyt2s80 dimer = complex of 2 phospho-ERBB4jmAcyt2s80 (ERBB4)
  phospho-ERBB4jmAcyt2s80 (ERBB4): with O4'-phospho-L-tyrosine at 1172, O4'-phospho-L-tyrosine at 1226
  ERBB4s80:ESR1:estrogen = complex of ERBB4s80, ESR1 dimer:ESTG
Evidence (PubMed): 16912174
Follows, from another pathway: Translocation of ERBB4s80 to the nucleus (in Nuclear signaling by ERBB4); ESR dimerizes (in ESR-mediated signaling)

Step 26. ESR1:ESTG and EP300 are recruited to TFF3 promoter
Reaction: EP300 + TFF3 gene:FOXA1:GATA3 + ESR1 dimer:ESTG => TFF3 gene:FOXA1:GATA3:ESR1:ESTG:EP300
Takes place in: nucleoplasm
Where:
  TFF3 gene:FOXA1:GATA3 = complex of GATA3, Ghost homologue of TFF3 gene, FOXA1
  TFF3 gene:FOXA1:GATA3:ESR1:ESTG:EP300 = complex of EP300, TFF3 gene:FOXA1:GATA3, ESR1 dimer:ESTG
Evidence (PubMed): 23172872, 16087863, 22056668
Follows, from another pathway: ESR dimerizes (in ESR-mediated signaling)

Step 27. RUNX1 binds ESR1
Reaction: RUNX1:CBFB + ESR1 dimer:ESTG => RUNX1:CBFB:ESR1:estrogen
Takes place in: nucleoplasm
Where:
  RUNX1:CBFB = complex of CBFB, RUNX1
  RUNX1:CBFB:ESR1:estrogen = complex of RUNX1:CBFB, ESR1 dimer:ESTG
Evidence (PubMed): 20547749
Follows, from another pathway: ESR dimerizes (in ESR-mediated signaling); CBFB binds RUNX1 (in Regulation of RUNX1 Expression and Activity)

Step 28. HATs and coactivators are recruited to the CTSD gene
Reaction: NCOAs + USF1 + CTSD gene:ESR1:ESTG + MED1 + EP300 + SP1 + USF2 => CTSD gene:ESR1:ESTG:SP1:USF1:USF2:NCOA:EP300:MED1
Takes place in: nucleoplasm
Where:
  NCOAs = any of NCOA3, NCOA1, NCOA2
  CTSD gene:ESR1:ESTG = complex of Ghost homologue of CTSD gene, 2 ESR1 dimer:ESTG
  CTSD gene:ESR1:ESTG:SP1:USF1:USF2:NCOA:EP300:MED1 = complex of NCOAs, USF1, CTSD gene:ESR1:ESTG, MED1, EP300, SP1, USF2
Evidence (PubMed): 19383337, 9611253, 11165043, 11345900, 8195246, 9731700, 11136970

Members (78): A0A8W4FCQ5, ATF2, CARM1, CBFB, CCNT1, CDK9, CITED1, CREBBP, DDX5, EP300, ERBB4, ESR1, FKBP4, FOS, FOXA1, GATA3, GREB1, GTF2A1, GTF2A2, GTF2F1, GTF2F2, H2AB2, H2AC14, H2AC18, H2AC20, H2AC6, H2AC8, H2AJ, H2AX, H2AZ2, H2BC11, H2BC12, H2BC21, H2BC26, H2BC5, H2BC8, H3-3A, H3C14, H3C4, H4C11, HDAC1, HSP90AA1, HSP90AB1, JUN, KAT2B, KAT5, KDM1A, KDM4B, LOC100155267, MED1, NCOA1, NCOA2, NCOA3, NR5A2, NRIP1, PGR, POLR2A, POLR2B, POLR2C, POLR2D, POLR2E, POLR2F, POLR2G, POLR2H, POLR2I, POLR2J, POLR2K, POLR2L, POU2F1, PRMT1, PTGES3, RUNX1, SP1, TLE3, USF1, USF2, YY1, ZNF217